Tocopherols and tocotrienols (vitamin E) in Citrus sinensis

Organism: Citrus sinensis. PlantSEED functional roles with their genes and reactions; genes were assigned by protein similarity to curated Arabidopsis enzymes.

4-hydroxyphenylpyruvate dioxygenase (EC 1.13.11.27)
  genes: orange1.1g013898m
  O2 + p-hydroxyphenylpyruvate => CO2 + Homogentisate
Homogentisate phytyltransferase (EC 2.5.1.n8)
  genes: orange1.1g029438m, orange1.1g044153m, orange1.1g046336m, orange1.1g047278m, orange1.1g013845m, orange1.1g016056m, orange1.1g044974m, orange1.1g029089m, orange1.1g023815m, orange1.1g015340m, orange1.1g025348m, orange1.1g046670m, orange1.1g019185m, orange1.1g048334m, orange1.1g020838m, orange1.1g030366m, orange1.1g041070m, orange1.1g033565m
  H+ + Homogentisate + Phytyl diphosphate => CO2 + PPi + 2-Methyl-6-phytylquinol
2-methyl-6-phytyl-1,4-benzoquinone methyltransferase, eukaryotic type
  genes: orange1.1g019479m, orange1.1g019684m
  S-Adenosyl-L-methionine + 2-Methyl-6-phytylquinol => S-Adenosyl-homocysteine + H+ + 2,3-Dimethyl-5-phytylquinol
2,3-dimethyl-6-phytyl-1,4-benzoquinone cyclase
  genes: orange1.1g011258m
  2,3-Dimethyl-5-phytylquinol => gamma-Tocopherol
gamma-tocopherol methyltransferase (EC 2.1.1.95)
  genes: orange1.1g016921m
  S-Adenosyl-L-methionine + gamma-Tocopherol <=> S-Adenosyl-homocysteine + H+ + Vitamin E
2-methyl-6-phytyl-1,4-benzoquinone cyclase
  genes: orange1.1g011258m
  2-Methyl-6-phytylquinol => delta-Tocopherol
delta-tocopherol methyltransferase (EC 2.1.1.95)
  genes: orange1.1g016921m
  S-Adenosyl-L-methionine + delta-Tocopherol => S-Adenosyl-homocysteine + H+ + beta-Tocopherol

Class: Cofactors

MetaCyc pathways covered: vitamin E biosynthesis (tocopherols)